Pectin degradation in Stappia albiluteola

Class: Glycan metabolism. Proteins placed by automatic annotation (unreviewed entries).

Sub-pathway: 2-dehydro-3-deoxy-D-gluconate from pectin
Step 4 of 5: 5-dehydro-4-deoxy-D-glucuronate isomerase (EC 5.3.1.17). Genes: kduI (H2509_14100, A0A839AHN8)
  5-dehydro-4-deoxy-D-glucuronate = 3-deoxy-D-glycero-2,5-hexodiulosonate [RHEA:23896]
